# Biosynthesis of unsaturated fatty acids - Marinobacter metalliresistant
KEGG pathway mmee01040
Organism: Marinobacter metalliresistant (Prokaryotes > Bacteria > other Gammaproteobacteria > Marinobacter)
Genes are placed on KEGG's reference pathway by orthology. The organism may not use every step.
Class: Metabolism > Lipid metabolism

## Reactions
  Palmitoyl-CoA => Hexadecanoic acid. Palmitoyl-CoA + H2O <=> CoA + Hexadecanoic acid (R01274, EC 3.1.2.2, 3.1.2.20, 3.1.2.-). Catalysed by acyl-CoA thioesterase I: NLK58_00910; acyl-CoA thioesterase II: NLK58_11335; acyl-CoA thioesterase: NLK58_11535.
  Stearoyl-CoA => Oleoyl-CoA. Stearoyl-CoA + 2 Ferrocytochrome b5 + Oxygen + 2 H+ <=> Oleoyl-CoA + 2 Ferricytochrome b5 + 2 H2O (R02222, EC 1.14.19.1). Catalysed by stearoyl-CoA desaturase (Delta-9 desaturase): NLK58_02835, NLK58_14115.
  Links Stearoyl-CoA and Oleoyl-CoA. Stearoyl-CoA + NADPH + H+ + Oxygen <=> Oleoyl-CoA + NADP+ + 2 H2O (R12048, EC 1.14.19.-). Catalysed by NADPH-dependent stearoyl-CoA 9-desaturase: NLK58_08870; stearoyl-CoA 9-desaturase NADPH oxidoreductase: NLK58_08865.
  Palmitoyl-CoA => Palmitoleoyl-CoA. Palmitoyl-CoA + 2 Ferrocytochrome b5 + Oxygen + 2 H+ <=> Palmitoleoyl-CoA + 2 Ferricytochrome b5 + 2 H2O (R12173, EC 1.14.19.1). Catalysed by stearoyl-CoA desaturase (Delta-9 desaturase): NLK58_02835, NLK58_14115.
